TSR3: predicted functional interactions
Reactome functional interaction network. Organism: Homo sapiens.

- TSR3 has a predicted functional interaction (classifier score) with RPUSD1 (0.92).